# Predicted complex BCL6B-SULT1A1-SULT1A2-SULT1A4 and others
Organism: Homo sapiens
Complex Portal accession: CPX-18785

Components:
SULT1C2 (Sulfotransferase 1C2, UniProt O00338)
SULT1A4 (Sulfotransferase 1A4, UniProt P0DMN0)
SULT1A1 (Sulfotransferase 1A1, UniProt P50225)
SULT1A2 (Sulfotransferase 1A2, UniProt P50226)
SULT1C3 (Sulfotransferase 1C3, UniProt Q6IMI6)
BCL6B (B-cell CLL/lymphoma 6 member B protein, UniProt Q8N143)
SULT4A1 (Sulfotransferase 4A1, UniProt Q9BR01)

hu.MAP: huMAP3_12255.1
Evidence: machine learning method evidence used in automatic assertion (ECO:0008004)